Organism: Pedobacter puniceus. Proteins placed by automatic annotation (unreviewed entries).

Member: glycerol-3-phosphate dehydrogenase [NAD(P)(+)] (EC 1.1.1.94); glycerol-3-phosphate dehydrogenase (NAD(+)) (EC 1.1.1.8). Genes: gpsA (GJJ64_00035, A0A7K0FIU1)
  sn-glycerol 3-phosphate + NAD(+) = dihydroxyacetone phosphate + NADH + H(+) [RHEA:11092]
  sn-glycerol 3-phosphate + NADP(+) = dihydroxyacetone phosphate + NADPH + H(+) [RHEA:11096]

Pathway: glycerophospholipid metabolism (membrane lipid metabolism) in Pedobacter puniceus.
